Pathway: Alanine, aspartate and glutamate metabolism - Geobacillus thermodenitrificans
KEGG pathway gtn00250
Organism: Geobacillus thermodenitrificans (Prokaryotes > Bacteria > Bacilli > Geobacillus)
Genes are placed on KEGG's reference pathway by orthology. The organism may not use every step.
Class: Metabolism > Amino acid metabolism

[Reactions]
- 4-Aminobutanoate <=> Succinate semialdehyde. 4-Aminobutanoate + 2-Oxoglutarate <=> Succinate semialdehyde + L-Glutamate (R01648, EC 2.6.1.19). Catalysed by 4-aminobutyrate aminotransferase: GTNG_1828.
- L-Glutamate <=> Ammonia + 2-Oxoglutarate. L-Glutamate + NAD+ + H2O <=> 2-Oxoglutarate + Ammonia + NADH + H+ (R00243, EC 1.4.1.2). Catalysed by glutamate dehydrogenase: GTNG_2171.
- L-Glutamate <=> Ammonia + 2-Oxoglutarate. L-Glutamate + NADP+ + H2O <=> 2-Oxoglutarate + Ammonia + NADPH + H+ (R00248, EC 1.4.1.13, 1.4.1.4). Catalysed by glutamate dehydrogenase (NADP+): GTNG_3148; glutamate synthase (NADPH) large chain: GTNG_1292; glutamate synthase (NADPH) small chain: GTNG_1293.
- L-Glutamine + 2-Oxoglutarate => L-Glutamate. 2 L-Glutamate + NADP+ <=> L-Glutamine + 2-Oxoglutarate + NADPH + H+ (R00114, EC 1.4.1.13). Catalysed by glutamate synthase (NADPH) large chain: GTNG_1292; glutamate synthase (NADPH) small chain: GTNG_1293.
- L-Glutamate => L-Glutamine. ATP + L-Glutamate + Ammonia <=> ADP + Orthophosphate + L-Glutamine (R00253, EC 6.3.1.2). Catalysed by glutamine synthetase: GTNG_1182, GTNG_1483.
- L-Glutamine => Ammonia + L-Glutamate. L-Glutamine + H2O <=> L-Glutamate + Ammonia (R00256, EC 3.5.1.2, 6.3.5.5). Catalysed by glutaminase: GTNG_2024; carbamoyl-phosphate synthase large subunit: pyrAB (GTNG_1009), carB (GTNG_0675); carbamoyl-phosphate synthase small subunit: pyrAA (GTNG_1008), carA (GTNG_0674); phosphoribosylformylglycinamidine synthase subunit PurQ / glutaminase: purL (GTNG_0242).
- L-Glutamine => Carbamoyl phosphate. 2 ATP + L-Glutamine + HCO3- + H2O <=> 2 ADP + Orthophosphate + L-Glutamate + Carbamoyl phosphate (R00575, EC 6.3.5.5). Catalysed by carbamoyl-phosphate synthase large subunit: pyrAB, carB; carbamoyl-phosphate synthase small subunit: pyrAA, carA.
- 2-Oxoglutaramate => 2-Oxoglutarate. 2-Oxoglutaramate + H2O <=> 2-Oxoglutarate + Ammonia (R00269, EC 3.5.1.3). Catalysed by omega-amidase: GTNG_0839.
- L-Glutamine => D-Glucosamine 6-phosphate. L-Glutamine + D-Fructose 6-phosphate <=> L-Glutamate + D-Glucosamine 6-phosphate (R00768, EC 2.6.1.16). Catalysed by glutamine---fructose-6-phosphate transaminase (isomerizing): GTNG_0152.
- L-Glutamine => 5-Phosphoribosylamine. 5-Phosphoribosylamine + Diphosphate + L-Glutamate <=> L-Glutamine + 5-Phospho-alpha-D-ribose 1-diphosphate + H2O (R01072, EC 2.4.2.14). Catalysed by amidophosphoribosyltransferase: purF (GTNG_0244).
- (S)-1-Pyrroline-5-carboxylate <=> L-Glutamate. (S)-1-Pyrroline-5-carboxylate + NAD+ + 2 H2O <=> L-Glutamate + NADH + H+ (R00707, EC 1.2.1.88). Catalysed by 1-pyrroline-5-carboxylate dehydrogenase: GTNG_0169.
- (S)-1-Pyrroline-5-carboxylate <=> L-Glutamate. (S)-1-Pyrroline-5-carboxylate + NADP+ + 2 H2O <=> L-Glutamate + NADPH + H+ (R00708, EC 1.2.1.88). Catalysed by 1-pyrroline-5-carboxylate dehydrogenase: GTNG_0169.
- Pyruvate => L-Alanine. L-Alanine + NAD+ + H2O <=> Pyruvate + Ammonia + NADH + H+ (R00396, EC 1.4.1.1). Catalysed by alanine dehydrogenase: GTNG_2677, GTNG_3381.
- 2-Oxosuccinamate => Oxaloacetate. 2-Oxosuccinamate + H2O <=> Oxaloacetate + Ammonia (R00348, EC 3.5.1.3). Catalysed by omega-amidase: GTNG_0839.
- L-Aspartate <=> Oxaloacetate. L-Aspartate + 2-Oxoglutarate <=> Oxaloacetate + L-Glutamate (R00355, EC 2.6.1.1). Catalysed by aspartate aminotransferase: GTNG_2107.
- L-Aspartate => Oxaloacetate. L-Aspartate + H2O + Oxygen <=> Oxaloacetate + Ammonia + Hydrogen peroxide (R00357, EC 1.4.3.16). Catalysed by L-aspartate oxidase: GTNG_2531.
- L-Asparagine => L-Aspartate. L-Asparagine + H2O <=> L-Aspartate + Ammonia (R00485, EC 3.5.1.1). Catalysed by L-asparaginase: GTNG_2169.
- L-Aspartate => Fumarate. L-Aspartate <=> Fumarate + Ammonia (R00490, EC 4.3.1.1). Catalysed by aspartate ammonia-lyase: GTNG_2275.
- L-Aspartate <=> L-Asparagine. ATP + L-Aspartate + L-Glutamine + H2O <=> AMP + Diphosphate + L-Asparagine + L-Glutamate (R00578, EC 6.3.5.4). Catalysed by asparagine synthase (glutamine-hydrolysing): GTNG_0790, GTNG_0607.
- L-Aspartate => N6-(1,2-Dicarboxyethyl)-AMP. GTP + IMP + L-Aspartate <=> GDP + Orthophosphate + N6-(1,2-Dicarboxyethyl)-AMP (R01135, EC 6.3.4.4). Catalysed by adenylosuccinate synthase: purA (GTNG_3416).
- N6-(1,2-Dicarboxyethyl)-AMP => Fumarate. N6-(1,2-Dicarboxyethyl)-AMP <=> Fumarate + AMP (R01083, EC 4.3.2.2). Catalysed by adenylosuccinate lyase: purB (GTNG_0239).
- L-Aspartate => N-Carbamoyl-L-aspartate. Carbamoyl phosphate + L-Aspartate <=> Orthophosphate + N-Carbamoyl-L-aspartate (R01397, EC 2.1.3.2). Catalysed by aspartate carbamoyltransferase catalytic subunit: pyrB (GTNG_1006).
- L-Aspartate => N-(L-Arginino)succinate. ATP + L-Citrulline + L-Aspartate <=> AMP + Diphosphate + N-(L-Arginino)succinate (R01954, EC 6.3.4.5). Catalysed by argininosuccinate synthase: GTNG_2682.
- N-(L-Arginino)succinate => Fumarate. N-(L-Arginino)succinate <=> Fumarate + L-Arginine (R01086, EC 4.3.2.1). Catalysed by argininosuccinate lyase: GTNG_2681.
